Biotin biosynthesis in Shigella dysenteriae Sd197

Class: Cofactor biosynthesis. Proteins placed by automatic annotation (unreviewed entries).

Sub-pathway: 7,8-diaminononanoate from 8-amino-7-oxononanoate (SAM route)
Step 1 of 1: adenosylmethionine--8-amino-7-oxononanoate transaminase (EC 2.6.1.62). Genes: bioA (SDY_0832, Q32I43)
  (8S)-8-amino-7-oxononanoate + S-adenosyl-L-methionine = S-adenosyl-4-methylsulfanyl-2-oxobutanoate + (7R,8S)-7,8-diammoniononanoate [RHEA:16861]

Sub-pathway: biotin from 7,8-diaminononanoate
Step 1 of 2: dethiobiotin synthase (EC 6.3.3.3). Genes: bioD (SDY_1563, Q32G56), bioD (SDY_0828, Q32I47)
  (7R,8S)-7,8-diammoniononanoate + CO2 + ATP = (4R,5S)-dethiobiotin + ADP + phosphate + 3 H(+) [RHEA:15805]

Not placed at a step:
Member: enoyl-[acyl-carrier-protein] reductase (NADH) (EC 1.3.1.9). Genes: fabI (SDY_1368, Q32GP2)
  a 2,3-saturated acyl-[ACP] + NAD(+) = a (2E)-enoyl-[ACP] + NADH + H(+) [RHEA:10240]
Member: malonyl-[acyl-carrier protein] O-methyltransferase (EC 2.1.1.197). Genes: bioC (SDY_0829, Q32I46)
  malonyl-[ACP] + S-adenosyl-L-methionine = malonyl-[ACP] methyl ester + S-adenosyl-L-homocysteine [RHEA:17105]
